Protein lipoylation via exogenous pathway in Cinara cedri

Class: Protein modification. Proteins placed by automatic annotation (unreviewed entries).

Other members. Genes: CINCED_3A002381 (A0A5E4N5V2)
